Pathway: Glycolysis / Gluconeogenesis - Fructilactobacillus cliffordii
KEGG pathway fcli00010
Organism: Fructilactobacillus cliffordii (Prokaryotes > Bacteria > Bacilli > Fructilactobacillus)
Derived from the reference map by orthology, which does not show that the pathway is active here.
Class: Metabolism > Carbohydrate metabolism

Glycolysis is the process of converting glucose into pyruvate and generating small amounts of ATP (energy) and NADH (reducing power). It is a central pathway that produces important precursor metabolites: six-carbon compounds of glucose-6P and fructose-6P and three-carbon compounds of glycerone-P, glyceraldehyde-3P, glycerate-3P, phosphoenolpyruvate, and pyruvate. Acetyl-CoA, another important precursor metabolite, is produced by oxidative decarboxylation of pyruvate. When the enzyme genes of this pathway are examined in completely sequenced genomes, the reaction steps of three-carbon compounds from glycerone-P to pyruvate form a conserved core module, which is found in almost all organisms and which sometimes contains operon structures in bacterial genomes. Gluconeogenesis is a synthesis pathway of glucose from noncarbohydrate precursors. It is essentially a reversal of glycolysis with minor variations of alternative paths.

## Glycolysis, core module involving three-carbon compounds (module M00002, complete in this genome)
Step 1: Glycerone phosphate <=> D-Glyceraldehyde 3-phosphate. D-Glyceraldehyde 3-phosphate <=> Glycerone phosphate (R01015, EC 5.3.1.1). Catalysed by triosephosphate isomerase (TIM): tpiA (M3M38_02465).
Step 2: D-Glyceraldehyde 3-phosphate <=> 3-Phospho-D-glyceroyl phosphate. D-Glyceraldehyde 3-phosphate + Orthophosphate + NAD+ <=> 3-Phospho-D-glyceroyl phosphate + NADH + H+ (R01061, EC 1.2.1.12). Catalysed by glyceraldehyde 3-phosphate dehydrogenase (phosphorylating): gap (M3M38_02475).
Step 3: 3-Phospho-D-glyceroyl phosphate <=> 3-Phospho-D-glycerate. ATP + 3-Phospho-D-glycerate <=> ADP + 3-Phospho-D-glyceroyl phosphate (R01512, EC 2.7.2.3). Catalysed by phosphoglycerate kinase: M3M38_02470.
Step 4: 3-Phospho-D-glycerate <=> 2-Phospho-D-glycerate. 2-Phospho-D-glycerate <=> 3-Phospho-D-glycerate (R01518, EC 5.4.2.11). Catalysed by 2,3-bisphosphoglycerate-dependent phosphoglycerate mutase: M3M38_02840, M3M38_03215.
Step 5: 2-Phospho-D-glycerate <=> Phosphoenolpyruvate. 2-Phospho-D-glycerate <=> Phosphoenolpyruvate + H2O (R00658, EC 4.2.1.11). Catalysed by enolase 1/2/3: eno (M3M38_02460).
Step 6: Phosphoenolpyruvate => Pyruvate. ATP + Pyruvate <=> ADP + Phosphoenolpyruvate (R00200, EC 2.7.1.40). Catalysed by pyruvate kinase: pyk (M3M38_00575).

## Glycolysis (Embden-Meyerhof pathway), glucose => pyruvate (module M00001, partly present)
Step 1: alpha-D-Glucose => alpha-D-Glucose 6-phosphate. ATP + alpha-D-Glucose <=> ADP + alpha-D-Glucose 6-phosphate (R01786, EC 2.7.1.2). Catalysed by glucokinase: M3M38_01175.
Step 2: alpha-D-Glucose 6-phosphate <=> D-Fructose 6-phosphate (R13199, EC 5.3.1.9). Catalysed by glucose-6-phosphate isomerase: M3M38_02120.
Step 3: D-Fructose 6-phosphate => D-Fructose 1,6-bisphosphate. Reaction R00756 or R05805. No gene is listed for this step.
Step 4: D-Fructose 1,6-bisphosphate <=> Glycerone phosphate + D-Glyceraldehyde 3-phosphate (R01068, EC 4.1.2.13). Catalysed by fructose-bisphosphate aldolase, class II: M3M38_04175.
Step 5: Glycerone phosphate <=> D-Glyceraldehyde 3-phosphate. Reaction R01015 (tpiA), as in step 1 of module M00002.
Step 6: D-Glyceraldehyde 3-phosphate <=> 3-Phospho-D-glyceroyl phosphate. Reaction R01061 (gap), as in step 2 of module M00002.
Step 7: 3-Phospho-D-glyceroyl phosphate <=> 3-Phospho-D-glycerate. Reaction R01512 (M3M38_02470), as in step 3 of module M00002.
Step 8: 3-Phospho-D-glycerate <=> 2-Phospho-D-glycerate. Reaction R01518 (M3M38_02840, M3M38_03215), as in step 4 of module M00002.
Step 9: 2-Phospho-D-glycerate <=> Phosphoenolpyruvate. Reaction R00658 (eno), as in step 5 of module M00002.
Step 10: Phosphoenolpyruvate => Pyruvate. Reaction R00200 (pyk), as in step 6 of module M00002.

## Further reactions
  beta-D-Glucose => beta-D-Glucose 6-phosphate. ATP + beta-D-Glucose <=> ADP + beta-D-Glucose 6-phosphate (R01600, EC 2.7.1.2). Catalysed by glucokinase: M3M38_01175.
  alpha-D-Glucose 6-phosphate <=> beta-D-Glucose 6-phosphate (R02739, EC 5.3.1.9). Catalysed by glucose-6-phosphate isomerase: M3M38_02120.
  alpha-D-Glucose 6-phosphate <=> beta-D-Fructose 6-phosphate (R02740, EC 5.3.1.9). Catalysed by glucose-6-phosphate isomerase: M3M38_02120.
  (S)-Lactate <=> Pyruvate. (S)-Lactate + NAD+ <=> Pyruvate + NADH + H+ (R00703, EC 1.1.1.27). Catalysed by L-lactate dehydrogenase: M3M38_02730, M3M38_06025.
  Ethanol <=> Acetaldehyde. Ethanol + NAD+ <=> Acetaldehyde + NADH + H+ (R00754, EC 1.1.1.1). Catalysed by acetaldehyde dehydrogenase / alcohol dehydrogenase: adhE (M3M38_03460); alcohol dehydrogenase, propanol-preferring: adhP (M3M38_03465).
  D-Glucose 1-phosphate <=> alpha-D-Glucose 6-phosphate (R00959, EC 5.4.2.2). Catalysed by phosphoglucomutase: M3M38_03745.

## Modules complete in this genome
  Glycolysis, core module involving three-carbon compounds (M00002)
